Organism: Aggregatibacter actinomycetemcomitans 4S, genome GCF_023518055.1 (Gammaproteobacteria); 1 of 1 orthologous groups of one pathway present.

- Eda, 2-keto-3-deoxy-6-phosphogluconate aldolase (COG0800; EC 4.1.2.14): LIN98_RS05515 (WP_005568411.1, 213 aa)
  2-dehydro-3-deoxy-6-phospho-D-gluconate = D-glyceraldehyde 3-phosphate + pyruvate

Pathway or system: Entner-Doudoroff pathway.
